# Pyruvate metabolism - Proteus sp. CD3
KEGG pathway prot00620
Organism: Proteus sp. CD3 (Prokaryotes > Bacteria > Enterobacteria > Proteus)
Genes are placed on KEGG's reference pathway by orthology. The organism may not use every step.
Class: Metabolism > Carbohydrate metabolism

Pyruvate oxidation, pyruvate => acetyl-CoA (module M00307, complete in this genome):
1) Pyruvate + Thiamin diphosphate => 2-(alpha-Hydroxyethyl)thiamine diphosphate. Pyruvate + Thiamin diphosphate <=> 2-(alpha-Hydroxyethyl)thiamine diphosphate + CO2 (R00014, EC 1.2.4.1). Catalysed by pyruvate dehydrogenase E1 component: BTA34_11700.
2) 2-(alpha-Hydroxyethyl)thiamine diphosphate + Enzyme N6-(lipoyl)lysine <=> [Dihydrolipoyllysine-residue acetyltransferase] S-acetyldihydrolipoyllysine + Thiamin diphosphate (R03270, EC 1.2.4.1). Catalysed by pyruvate dehydrogenase E1 component: BTA34_11700.
3) [Dihydrolipoyllysine-residue acetyltransferase] S-acetyldihydrolipoyllysine <=> Acetyl-CoA + Enzyme N6-(dihydrolipoyl)lysine. Acetyl-CoA + Enzyme N6-(dihydrolipoyl)lysine <=> CoA + [Dihydrolipoyllysine-residue acetyltransferase] S-acetyldihydrolipoyllysine (R02569, EC 2.3.1.12). Catalysed by pyruvate dehydrogenase E2 component (dihydrolipoyllysine-residue acetyltransferase): aceF (BTA34_11695).
Alternative to steps 1-3: Pyruvate => Acetyl-CoA. Pyruvate + CoA + NAD+ <=> Acetyl-CoA + CO2 + NADH + H+ (R00209, EC 1.2.1.104). Catalysed by pyruvate dehydrogenase E1 component: BTA34_11700; dihydrolipoyl dehydrogenase: BTA34_11690; pyruvate dehydrogenase E2 component (dihydrolipoyllysine-residue acetyltransferase): aceF.
4) Enzyme N6-(dihydrolipoyl)lysine <=> Enzyme N6-(lipoyl)lysine. Enzyme N6-(dihydrolipoyl)lysine + NAD+ <=> Enzyme N6-(lipoyl)lysine + NADH + H+ (R07618, EC 1.8.1.4). Catalysed by dihydrolipoyl dehydrogenase: BTA34_11690.

Phosphate acetyltransferase-acetate kinase pathway, acetyl-CoA => acetate (module M00579, complete in this genome):
1) Acetyl-CoA <=> Acetyl phosphate. Acetyl-CoA + Orthophosphate <=> CoA + Acetyl phosphate (R00230, EC 2.3.1.8). Catalysed by phosphate acetyltransferase: BTA34_10520; putative phosphotransacetylase: BTA34_14830.
2) Acetyl phosphate <=> Acetate. ATP + Acetate <=> ADP + Acetyl phosphate (R00315, EC 2.7.2.1). Catalysed by acetate kinase: BTA34_10515.

CAM (Crassulacean acid metabolism), dark (module M00168, complete in this genome):
1) Phosphoenolpyruvate + CO2 => Oxaloacetate. Orthophosphate + Oxaloacetate <=> H2O + Phosphoenolpyruvate + CO2 (R00345, EC 4.1.1.31). Catalysed by phosphoenolpyruvate carboxylase: BTA34_17310.
2) Oxaloacetate <=> (S)-Malate. (S)-Malate + NAD+ <=> Oxaloacetate + NADH + H+ (R00342, EC 1.1.1.37). Catalysed by malate dehydrogenase: BTA34_00105.

Further reactions:
(S)-Malate <=> Pyruvate + CO2. (S)-Malate + NADP+ <=> Pyruvate + CO2 + NADPH + H+ (R00216, EC 1.1.1.40). Catalysed by malate dehydrogenase (oxaloacetate-decarboxylating)(NADP+): BTA34_09295.
Pyruvate <=> Phosphoenolpyruvate. ATP + Pyruvate + H2O <=> AMP + Phosphoenolpyruvate + Orthophosphate (R00199, EC 2.7.9.2). Catalysed by pyruvate, water dikinase: BTA34_06560.
Phosphoenolpyruvate => Pyruvate. ATP + Pyruvate <=> ADP + Phosphoenolpyruvate (R00200, EC 2.7.1.40). Catalysed by pyruvate kinase: BTA34_06635, BTA34_08320, BTA34_14000.
Acetyl phosphate => Acetate. Acetyl phosphate + H2O <=> Acetate + Orthophosphate (R00317, EC 3.6.1.7). Catalysed by acylphosphatase: BTA34_05050.
Acetyl-CoA + Formate <=> Pyruvate. Acetyl-CoA + Formate <=> CoA + Pyruvate (R00212, EC 2.3.1.54). Catalysed by formate C-acetyltransferase: BTA34_04775.
Acetate <=> Acetyl adenylate. ATP + Acetate <=> Diphosphate + Acetyl adenylate (R00316, EC 6.2.1.1). Catalysed by acetyl-CoA synthetase: BTA34_16500.
Acetyl adenylate <=> Acetyl-CoA. Acetyl adenylate + CoA <=> AMP + Acetyl-CoA (R00236, EC 6.2.1.1). Catalysed by acetyl-CoA synthetase: BTA34_16500.
Acetyl-CoA => (S)-Malate. (S)-Malate + CoA <=> Acetyl-CoA + H2O + Glyoxylate (R00472, EC 2.3.3.9). Catalysed by malate synthase: BTA34_15095.
(S)-Malate <=> Pyruvate. (S)-Malate + NAD+ <=> Pyruvate + CO2 + NADH + H+ (R00214, EC 1.1.1.38). Catalysed by malate dehydrogenase (oxaloacetate-decarboxylating): BTA34_04435.
Pyruvate => Acetate. Pyruvate + Ubiquinone + H2O <=> Acetate + Ubiquinol + CO2 (R03145, EC 1.2.5.1). Catalysed by pyruvate dehydrogenase (quinone): BTA34_17345.
Acetyl-CoA => Malonyl-CoA. ATP + Acetyl-CoA + HCO3- <=> ADP + Orthophosphate + Malonyl-CoA (R00742, EC 6.4.1.2). Catalysed by acetyl-CoA carboxylase, biotin carboxylase subunit: BTA34_01175; acetyl-CoA carboxylase carboxyl transferase subunit alpha: BTA34_07610, BTA34_13190; acetyl-CoA carboxylase carboxyl transferase subunit beta: BTA34_10595; acetyl-CoA carboxylase biotin carboxyl carrier protein: BTA34_01180; acetyl-CoA/propionyl-CoA/long-chain acyl-CoA carboxylase, biotin carboxylase, biotin carboxyl carrier protein: BTA34_00805.
Acetyl-CoA => alpha-Isopropylmalate. alpha-Isopropylmalate + CoA <=> Acetyl-CoA + 3-Methyl-2-oxobutanoic acid + H2O (R01213, EC 2.3.3.13). Catalysed by 2-isopropylmalate synthase: BTA34_11885.
Pyruvate <=> (R)-Lactate. (R)-Lactate + Quinone <=> Pyruvate + Hydroquinone (R11591, EC 1.1.5.12). Catalysed by D-lactate dehydrogenase (quinone): BTA34_05380.
(R)-Lactate <=> Pyruvate. (R)-Lactate + NAD+ <=> Pyruvate + NADH + H+ (R00704, EC 1.1.1.28). Catalysed by D-lactate dehydrogenase (quinone): BTA34_05380; D-lactate dehydrogenase: BTA34_08185.
Oxaloacetate <=> Phosphoenolpyruvate. ATP + Oxaloacetate <=> ADP + Phosphoenolpyruvate + CO2 (R00341, EC 4.1.1.49). Catalysed by phosphoenolpyruvate carboxykinase (ATP): BTA34_16405.
Phosphoenolpyruvate => Pyruvate. Nucleoside triphosphate + Pyruvate <=> NDP + Phosphoenolpyruvate (R02320, EC 2.7.1.40). Catalysed by pyruvate kinase: BTA34_06635, BTA34_08320, BTA34_14000.
(S)-Malate <=> Fumarate. (S)-Malate <=> Fumarate + H2O (R01082, EC 4.2.1.2). Catalysed by fumarate hydratase, class II: BTA34_07160.
Fumarate => Succinate. Quinone + Succinate <=> Hydroquinone + Fumarate (R02164, EC 1.3.5.1). Catalysed by succinate dehydrogenase flavoprotein subunit: BTA34_00950; succinate dehydrogenase iron-sulfur subunit: BTA34_00945; succinate dehydrogenase subunit C: BTA34_00940; succinate dehydrogenase subunit D: BTA34_00935.
(S)-Malate <=> Oxaloacetate. (S)-Malate + FAD <=> Oxaloacetate + FADH2 (R01257, EC 1.1.5.4). Catalysed by malate dehydrogenase (quinone): BTA34_04860.
Acetaldehyde <=> Acetyl-CoA. Acetaldehyde + CoA + NAD+ <=> Acetyl-CoA + NADH + H+ (R00228, EC 1.2.1.10). Catalysed by acetaldehyde dehydrogenase (acetylating): BTA34_14860; acetaldehyde dehydrogenase / alcohol dehydrogenase: BTA34_08915.
Acetaldehyde <=> Acetate. Acetaldehyde + NAD+ + H2O <=> Acetate + NADH + H+ (R00710, EC 1.2.1.3). Catalysed by aldehyde dehydrogenase (NAD+): BTA34_12005.
Ethanol <=> Acetaldehyde. Ethanol + NAD+ <=> Acetaldehyde + NADH + H+ (R00754, EC 1.1.1.1). Catalysed by S-(hydroxymethyl)glutathione dehydrogenase / alcohol dehydrogenase: BTA34_03810; acetaldehyde dehydrogenase / alcohol dehydrogenase: BTA34_08915; alcohol dehydrogenase: BTA34_04520.
(R)-S-Lactoylglutathione => (R)-Lactate. (R)-S-Lactoylglutathione + H2O <=> Glutathione + (R)-Lactate (R01736, EC 3.1.2.6). Catalysed by hydroxyacylglutathione hydrolase: BTA34_02830, BTA34_04905.
(R)-Lactaldehyde <=> Methylglyoxal. (R)-Lactaldehyde + NAD+ <=> Methylglyoxal + NADH + H+ (R02527, EC 1.1.1.79). Catalysed by glyoxylate/hydroxypyruvate reductase: ghrA (BTA34_08465).
(R)-S-Lactoylglutathione <=> Methylglyoxal. (R)-S-Lactoylglutathione <=> Glutathione + Methylglyoxal (R02530, EC 4.4.1.5). Catalysed by lactoylglutathione lyase: BTA34_06700.

Other genes on the map:
BTA34_11435: bifunctional glyoxylate/hydroxypyruvate reductase B [K00090; EC 1.1.1.79, 1.1.1.81, 1.1.1.215]
BTA34_08240: isomerase/hydrolase [K29029; EC 5.3.2.2]

Compounds on the reference map, across all species:
Pyruvate; Acetyl-CoA; Acetate; Oxaloacetate; Succinate; Formate; Thiamin diphosphate; Phosphoenolpyruvate; Malonyl-CoA; Acetaldehyde; Fumarate; (S)-Malate; (S)-Lactate; Acetyl phosphate; (R)-Lactate; Acetoacetyl-CoA; (S)-Lactaldehyde; Ethanol; Methylglyoxal; (R)-Lactaldehyde; (R)-2-Hydroxybutane-1,2,4-tricarboxylate; (R)-2-Ethylmalate; alpha-Isopropylmalate; Acetylenedicarboxylate; (R)-S-Lactoylglutathione; 2-Hydroxyethylenedicarboxylate; 2-(alpha-Hydroxyethyl)thiamine diphosphate; Acetyl adenylate; 2-Propylmalate; Enzyme N6-(lipoyl)lysine; Enzyme N6-(dihydrolipoyl)lysine; [Dihydrolipoyllysine-residue acetyltransferase] S-acetyldihydrolipoyllysine

Modules complete in this genome:
Phosphate acetyltransferase-acetate kinase pathway, acetyl-CoA => acetate (M00579)
CAM (Crassulacean acid metabolism), dark (M00168)
Pyruvate oxidation, pyruvate => acetyl-CoA (M00307)

Related pathways:
Glycolysis / Gluconeogenesis; Citrate cycle (TCA cycle); Fatty acid biosynthesis; Alanine, aspartate and glutamate metabolism; Glycine, serine and threonine metabolism; Valine, leucine and isoleucine biosynthesis; Lysine biosynthesis; Glyoxylate and dicarboxylate metabolism; Propanoate metabolism; Butanoate metabolism; Nicotinate and nicotinamide metabolism
